O-Antigen nucleotide sugar biosynthesis - Thalassovita mediterranea
KEGG pathway tmd00541
Organism: Thalassovita mediterranea (Prokaryotes > Bacteria > Alphaproteobacteria > Thalassovita)
Projected from a reference pathway through KEGG orthologs, so not all of it need apply to this organism.
Class: Metabolism > Glycan biosynthesis and metabolism

## dTDP-L-Rha biosynthesis, Glc-1P => dTDP-L-Rha (module M00793, complete in this genome)
1. D-Glucose 1-phosphate => dTDP-glucose. dTTP + D-Glucose 1-phosphate <=> Diphosphate + dTDP-glucose (R02328, EC 2.7.7.24). Catalysed by glucose-1-phosphate thymidylyltransferase: rfbA (KUV46_07795).
2. dTDP-glucose => dTDP-4-oxo-6-deoxy-D-glucose. dTDP-glucose <=> dTDP-4-oxo-6-deoxy-D-glucose + H2O (R06513, EC 4.2.1.46). Catalysed by dTDP-glucose 4,6-dehydratase: rfbB (KUV46_07790).
3. dTDP-4-oxo-6-deoxy-D-glucose <=> dTDP-4-dehydro-beta-L-rhamnose (R06514, EC 5.1.3.13). Catalysed by dTDP-4-dehydrorhamnose 3,5-epimerase: rfbC (KUV46_07805).
4. dTDP-4-dehydro-beta-L-rhamnose => dTDP-L-rhamnose. dTDP-L-rhamnose + NADP+ <=> dTDP-4-dehydro-beta-L-rhamnose + NADPH + H+ (R02777, EC 1.1.1.133). Catalysed by dTDP-4-dehydrorhamnose reductase: KUV46_07800.

## GDP-L-Fuc biosynthesis, GDP-Man => GDP-L-Fuc (module M01016, complete in this genome)
1. GDP-mannose => GDP-4-dehydro-6-deoxy-D-mannose. GDP-mannose <=> GDP-4-dehydro-6-deoxy-D-mannose + H2O (R00888, EC 4.2.1.47). Catalysed by GDPmannose 4,6-dehydratase: gmd (KUV46_07780).
2. GDP-4-dehydro-6-deoxy-D-mannose => GDP-L-fucose. GDP-L-fucose + NADP+ <=> GDP-4-dehydro-6-deoxy-D-mannose + NADPH + H+ (R05692, EC 1.1.1.271). Catalysed by GDP-L-fucose synthase: KUV46_07775.

## Further reactions
UDP-glucose => UDP-glucuronate. UDP-glucose + H2O + 2 NAD+ <=> UDP-glucuronate + 2 NADH + 2 H+ (R00286, EC 1.1.1.22). Catalysed by UDPglucose 6-dehydrogenase: KUV46_05690.
dTDP-4-oxo-6-deoxy-D-glucose => dTDP-4-amino-4,6-dideoxy-D-galactose. dTDP-4-amino-4,6-dideoxy-D-galactose + 2-Oxoglutarate <=> dTDP-4-oxo-6-deoxy-D-glucose + L-Glutamate (R04438, EC 2.6.1.59). Catalysed by dTDP-4-amino-4,6-dideoxygalactose transaminase: rffA (KUV46_06555).
UDP-N-acetyl-alpha-D-glucosamine <=> UDP-N-acetyl-D-mannosamine (R00420, EC 5.1.3.14). Catalysed by UDP-N-acetylglucosamine 2-epimerase (non-hydrolysing): wecB (KUV46_12000).
D-Mannose 1-phosphate <=> GDP-mannose. GTP + D-Mannose 1-phosphate <=> Diphosphate + GDP-mannose (R00885, EC 2.7.7.13). Catalysed by mannose-1-phosphate guanylyltransferase / mannose-6-phosphate isomerase: cpsB (KUV46_07810).
D-Glucose 1-phosphate <=> UDP-glucose. UTP + D-Glucose 1-phosphate <=> Diphosphate + UDP-glucose (R00289, EC 2.7.7.9). Catalysed by UTP--glucose-1-phosphate uridylyltransferase: galU (KUV46_00485).
N-Acetyl-alpha-D-glucosamine 1-phosphate => UDP-N-acetyl-alpha-D-glucosamine. UTP + N-Acetyl-alpha-D-glucosamine 1-phosphate <=> Diphosphate + UDP-N-acetyl-alpha-D-glucosamine (R00416, EC 2.7.7.23). Catalysed by bifunctional UDP-N-acetylglucosamine pyrophosphorylase / glucosamine-1-phosphate N-acetyltransferase: glmU (KUV46_13910).

## Other genes on the map
galE (KUV46_07610): UDP-glucose 4-epimerase GalE [K01784; EC 5.1.3.2]
KUV46_07700: NAD(P)-dependent oxidoreductase [K01784; EC 5.1.3.2]
KUV46_14150: NAD(P)-dependent oxidoreductase [K01784; EC 5.1.3.2]
KUV46_00480: GDP-mannose 4,6-dehydratase [K08679; EC 5.1.3.6]
KUV46_12095: NAD-dependent epimerase/dehydratase family protein [K08679; EC 5.1.3.6]

## Modules complete in this genome
CMP-KDO biosynthesis, ribulose-5P => CMP-KDO (M00063)
dTDP-L-Rha biosynthesis, Glc-1P => dTDP-L-Rha (M00793)
GDP-L-Fuc biosynthesis, GDP-Man => GDP-L-Fuc (M01016)
